# Protein modification > phosphorylation > protein aspartate phosphatase superfamily > FCP phosphatase families > subcluster G phosphatase

Organism: Allium sativum
Source: MapMan bin assignment (PLAZA 5.0)

Genes assigned to this bin (2):
- Asa3G00944
- Asa7G02393

Identifier: 18.4.26.1.4
Parent bin: Protein modification > phosphorylation > protein aspartate phosphatase superfamily > FCP phosphatase families
